Chromosome Maintenance

Organism: Gallus gallus
Source: Reactome R-GGA-73886

Inferred computationally, by protein orthology, from the curated human pathway; names of forms and residue numbers follow that pathway's proteins.

Parent pathway: Cell Cycle
Contains the pathways:
- Nucleosome assembly
- Telomere Maintenance

Genes (sub-pathways included) (82): A0A8V0YLZ9, ACD, ANKRD28, ATRX, BLM, CCNA1, CCNA2, CDK2, CENPC, CENPH, CENPI, CENPK, CENPL, CENPM, CENPN, CENPO, CENPP, CENPQ, CENPS, CENPT, CENPU, CENPW, CHTF18, CHTF8, CTC1, DAXX, DKC1, DNA2, DSCC1, FEN1, GAR1, H2A-IX, H2AC32, H2AX, H2B-I, H2B-V, H2B-VII, H2B-VIII, H2BK1, H4-I, HIST1H2B5L, HJURP, ITGB3BP, KNL1, LIG1, MIS18A, MIS18BP1, NPM1, OIP5, PCNA, POLA1, POLA2, POLD2, POLD3, POLD4, POT1, PPP6R3, PRIM1, PRIM2, RBBP4, RCJMB04_23h2, RFC1, RFC2, RFC3, RFC4, RFC5, RPA1, RPA2, RPA3, RSF1, RTEL1, RUVBL1, SHQ1, SMARCA5, STN1, TEN1, TERF1, TERF2, TERF2IP, TERT, WRAP53, WRN